EMBL GEMs Lacinutrix venerupis DOK2 8: Murein Recycling
Organism: Lacinutrix venerupis DOK2 8
27 reactions and 14 genes.
The model file names no subsystems; reactions are grouped by the subsystem or pathway that their identifiers have in BiGG, VMH, KEGG or MetaCyc, so a group may be only a fragment of its pathway.

1. D alanine D alanine dipeptidase, EC 3.4.13.22
   D-Alanyl-D-alanine + H2O → 2 D-Alanine  (periplasm)

2. L-alanyl-gamma-L-glutamate peptidase, EC 3.4.13.18
   L-alanine-L-glutamate + H2O → L-Alanine + L-Glutamate  (cytosol)
   Genes: WP_076733709.1

3. Murein D,D-endopeptidase (murein4px4px4p) (periplasm)
   H2O + Three disacharide linked murein units (tetrapeptide crosslinked tetrapeptide (A2pm->D-ala) & tetrapeptide corsslinked tetrapeptide (A2pm->D-ala)) (middle of chain) → Three disacharide linked murein units (tetrapeptide crosslinked tetrapeptide (A2pm->D-ala), one uncrosslinked tetrapaptide) (middle of chain)  (periplasm)

4. Murein lytic transglycosylase (murein4px4p4p) (periplasm)
   Three disacharide linked murein units (tetrapeptide crosslinked tetrapeptide (A2pm->D-ala), one uncrosslinked tetrapaptide) (middle of chain) → N-Acetyl-D-glucosamine(anhydrous)N-Acetylmuramyl-tetrapeptide + Two disacharide linked murein units, tetrapeptide corsslinked tetrapeptide (A2pm->D-ala) (middle of chain)  (periplasm)
   Genes: WP_076731563.1

5. GlcNAc-anhMurNAc tetrapeptide transport in via proton symport (periplasm)
   N-Acetyl-D-glucosamine(anhydrous)N-Acetylmuramyl-tetrapeptide [periplasm] + H+ [periplasm] → N-Acetyl-D-glucosamine(anhydrous)N-Acetylmuramyl-tetrapeptide [cytosol] + H+ [cytosol]

6. N-Acetyl-D-glucosamine(anhydrous)N-Acetylmuramyl-tetrapeptide amidase
   N-Acetyl-D-glucosamine(anhydrous)N-Acetylmuramyl-tetrapeptide + H2O → L-alanine-D-glutamate-meso-2,6-diaminoheptanedioate-D-alanine + N-Acetyl-D-glucosamine(anhydrous)N-Acetylmuramic acid  (cytosol)
   Genes: WP_076733136.1

7. Tetrapeptide L,D-carboxypeptidase
   L-alanine-D-glutamate-meso-2,6-diaminoheptanedioate-D-alanine + H2O → L-alanine-D-glutamate-meso-2,6-diaminoheptanedioate + D-Alanine  (cytosol)
   Genes: WP_076734338.1

8. UDP-N-acetylmuramate:L-alanyl-gamma-D-glutamyl-meso-diaminopimelate ligase
   L-alanine-D-glutamate-meso-2,6-diaminoheptanedioate + ATP + UDP-N-acetylmuramate → ADP + H+ + Phosphate + UDP-N-acetylmuramoyl-L-alanyl-D-gamma-glutamyl-meso-2,6-diaminopimelate  (cytosol)
   Genes: WP_076732102.1

9. UDP-N-acetylmuramate:L-alanyl-gamma-D-glutamyl-meso-diaminopimelate-D-alanine ligase
   L-alanine-D-glutamate-meso-2,6-diaminoheptanedioate-D-alanine + ATP + UDP-N-acetylmuramate → ADP + H+ + Phosphate + UDP-N-acetylmuramoyl-L-alanyl-D-gamma-glutamyl-meso-2,6-diaminopimelate-D-alanine  (cytosol)
   Genes: WP_076732102.1

10. UDP-N-acetylmuramoyl-L-alanyl-D-gamma-glutamyl-meso-2,6-diaminopimelate-D-alanine L,D-carboxypeptidase
   H2O + UDP-N-acetylmuramoyl-L-alanyl-D-gamma-glutamyl-meso-2,6-diaminopimelate-D-alanine → D-Alanine + UDP-N-acetylmuramoyl-L-alanyl-D-gamma-glutamyl-meso-2,6-diaminopimelate  (cytosol)
   Genes: WP_076734338.1

11. N-Acetyl-D-glucosamine(anhydrous)N-Acetylmuramyl beta -1,4-N-acetylglucosaminidase
   N-Acetyl-D-glucosamine(anhydrous)N-Acetylmuramic acid + H2O → N-Acetyl-D-glucosamine + 1,6-anhydrous-N-Acetylmuramate  (cytosol)
   Genes: WP_076733144.1

12. N-acetylglucosamine kinase, EC 2.7.1.59
   N-Acetyl-D-glucosamine + ATP → N-Acetyl-D-glucosamine 6-phosphate + ADP + H+  (cytosol)

13. 1,6-anhydrous-N-Acetylmuramate kinase
   1,6-anhydrous-N-Acetylmuramate + ATP + H2O → N-acetylmuramate 6-phosphate + ADP + H+  (cytosol)
   Genes: WP_076732203.1

14. N-Acetyl-D-glucosamine(anhydrous)N-Acetylmuramyl-tetrapeptide L,D-carboxypeptidase
   N-Acetyl-D-glucosamine(anhydrous)N-Acetylmuramyl-tetrapeptide + H2O → D-Alanine + N-Acetyl-D-glucosamine(anhydrous)N-Acetylmuramyl-tripeptide  (cytosol)
   Genes: WP_076734338.1

15. N-Acetyl-D-glucosamine(anhydrous)N-Acetylmuramyl-tripeptide amidase
   N-Acetyl-D-glucosamine(anhydrous)N-Acetylmuramyl-tripeptide + H2O → L-alanine-D-glutamate-meso-2,6-diaminoheptanedioate + N-Acetyl-D-glucosamine(anhydrous)N-Acetylmuramic acid  (cytosol)
   Genes: WP_076733136.1

16. N-Acetyl-D-glucosamine(anhydrous)N-Acetylmuramyl-tripeptide beta -1,4-N-acetylglucosaminidase
   N-Acetyl-D-glucosamine(anhydrous)N-Acetylmuramyl-tripeptide + H2O → N-Acetyl-D-glucosamine + 1,6-anhydrous-N-Acetylmuramyl-tripeptide  (cytosol)
   Genes: WP_076733144.1

17. Anhydrous-N-Acetylmuramyl-tripeptide amidase
   1,6-anhydrous-N-Acetylmuramyl-tripeptide + H2O → L-alanine-D-glutamate-meso-2,6-diaminoheptanedioate + 1,6-anhydrous-N-Acetylmuramate  (cytosol)
   Genes: WP_076733136.1

18. N-Acetyl-D-glucosamine(anhydrous)N-Acetylmuramyl-tetrapeptide beta -1,4-N-acetylglucosaminidase
   N-Acetyl-D-glucosamine(anhydrous)N-Acetylmuramyl-tetrapeptide + H2O → N-Acetyl-D-glucosamine + 1,6-anhydrous-N-Acetylmuramyl-tetrapeptide  (cytosol)
   Genes: WP_076733144.1

19. Anhydrous-N-Acetylmuramyl-tetrapeptide amidase
   1,6-anhydrous-N-Acetylmuramyl-tetrapeptide + H2O → L-alanine-D-glutamate-meso-2,6-diaminoheptanedioate-D-alanine + 1,6-anhydrous-N-Acetylmuramate  (cytosol)
   Genes: WP_076733136.1

20. Anhydrous-N-Acetylmuramyl-tetrapeptide L,D-carboxypeptidase
   1,6-anhydrous-N-Acetylmuramyl-tetrapeptide + H2O → D-Alanine + 1,6-anhydrous-N-Acetylmuramyl-tripeptide  (cytosol)
   Genes: WP_076734338.1

21. Murein D,D-endopeptidase (murein4px4p) (periplasm)
   H2O + Two disacharide linked murein units, tetrapeptide corsslinked tetrapeptide (A2pm->D-ala) (middle of chain) → Two linked disacharide tetrapeptide murein units (uncrosslinked, middle of chain)  (periplasm)

22. Murein lytic transglycosylase (murein4p4p) (periplasm)
   Two linked disacharide tetrapeptide murein units (uncrosslinked, middle of chain) → 2 N-Acetyl-D-glucosamine(anhydrous)N-Acetylmuramyl-tetrapeptide  (periplasm)
   Genes: WP_076731563.1

23. Murein L,D-endopeptidase (murein3px3p) (periplasm)
   H2O + Two disacharide linked murein units, tripeptide crosslinked tripeptide (A2pm->A2pm) (middle of chain) → Two linked disacharide tripeptide murein units (uncrosslinked, middle of chain)  (periplasm)
   Genes: WP_076731507.1 or WP_076731560.1 or WP_076731783.1 or WP_076732050.1 or WP_076733001.1 or WP_076733193.1 or WP_076733331.1

24. Murein lytic transglycosylase (murein3p3p) (periplasm)
   Two linked disacharide tripeptide murein units (uncrosslinked, middle of chain) → 2 N-Acetyl-D-glucosamine(anhydrous)N-Acetylmuramyl-tripeptide  (periplasm)
   Genes: WP_076731563.1

25. GlcNAc-anhMurNAc tripeptide transport in via proton symport (periplasm)
   N-Acetyl-D-glucosamine(anhydrous)N-Acetylmuramyl-tripeptide [periplasm] + H+ [periplasm] → N-Acetyl-D-glucosamine(anhydrous)N-Acetylmuramyl-tripeptide [cytosol] + H+ [cytosol]

26. Murein L,D-endopeptidase (murein5px3p) (periplasm)
   H2O + Two disacharide linked murein units, pentapeptide corsslinked tripeptide (A2pm->A2pm) (middle of chain) → Two linked disacharide pentapeptide and tripeptide murein units (uncrosslinked, middle of chain)  (periplasm)
   Genes: WP_076731507.1 or WP_076731560.1 or WP_076731783.1 or WP_076732050.1 or WP_076733001.1 or WP_076733193.1 or WP_076733331.1

27. Murein lytic transglycosylase (murein4p3p) (periplasm)
   Two linked disacharide tetrapeptide and tripeptide murein units (uncrosslinked, middle of chain) → N-Acetyl-D-glucosamine(anhydrous)N-Acetylmuramyl-tripeptide + N-Acetyl-D-glucosamine(anhydrous)N-Acetylmuramyl-tetrapeptide  (periplasm)
   Genes: WP_076731563.1